AGORA2 Vallitalea guaymasensis L81: NAD metabolism
Organism: Vallitalea guaymasensis L81
16 reactions and 13 genes.

1. L-aspartate oxidase (ASPO1), EC 1.4.3.16
   L-aspartate + H2O + O2 → Hydrogen peroxide + Ammonium + Oxaloacetate  (cytosol)
   Genes: VguL81_RS20805
   MetaNetX MNXR81763

2. L-aspartate oxidase (ASPO5), EC 1.4.3.16
   L-aspartate + Fumarate → H+ + Iminoaspartate + Succinate  (cytosol)

3. quinolinate synthase (QULNS), EC 4.1.99.-
   Dihydroxyacetone phosphate + Iminoaspartate → 2 H2O + phosphate + quinolinate(2-)  (cytosol)
   Genes: VguL81_RS20800
   MetaNetX MNXR84092

4. Nicotinate-Nucleotide Diphosphorylase (Carboxylating) (NNDPR), EC 2.4.2.19
   2 H+ + 5-Phospho-alpha-D-ribose 1-diphosphate + quinolinate(2-) → CO2 + Nicotinate D-ribonucleotide + Diphosphate  (cytosol)
   Genes: VguL81_RS20810
   Rhea 12736; KEGG R03348; MetaNetX MNXR101980

5. Nicotinate-Nucleotide Adenylyltransferase (NNATr), EC 2.7.7.1, 2.7.7.18
   ATP + H+ + Nicotinate D-ribonucleotide → Deamino-NAD+ + Diphosphate  (cytosol)
   Genes: VguL81_RS21360
   Rhea 22863; KEGG R03005; MetaNetX MNXR101978

6. NAD synthase (nh3) (NADS1), EC 6.3.1.5, 6.3.5.1
   ATP + Deamino-NAD+ + Ammonium → AMP + H+ + NAD+ + Diphosphate  (cytosol)
   Genes: VguL81_RS01530
   Rhea 21191; KEGG R00189; MetaNetX MNXR101897

7. NAD Synthase (Glutamine-Hydrolysing) (NADS2), EC 6.3.5.1
   ATP + Deamino-NAD+ + L-glutamine + H2O → AMP + L-glutamate + H+ + NAD+ + Diphosphate  (cytosol)
   Genes: VguL81_RS01530
   Rhea 24387; KEGG R00257; MetaNetX MNXR97678

8. Nicotinate-nucleotide dimethylbenzimidazole phosphoribosyltransferase (NNDMBRT), EC 2.4.2.21
   5,6-Dimethylbenzimidazole + Nicotinate D-ribonucleotide → N1-(5-Phospho-alpha-D-ribosyl)-5,6-dimethylbenzimidazole + H+ + Nicotinate  (cytosol)
   Genes: VguL81_RS09700
   MetaNetX MNXR3837

9. NAPRTase (NAPRT), EC 2.4.2.11
   H+ + Nicotinate + 5-Phospho-alpha-D-ribose 1-diphosphate → Nicotinate D-ribonucleotide + Diphosphate  (cytosol)
   Genes: VguL81_RS08685
   MetaNetX MNXR101910

10. Nicotinate D-Ribonucleotide Phosphohydrolase (NT5C), EC 3.1.3.-, 3.1.3.5
   H2O + Nicotinate D-ribonucleotide → Nicotinate D-ribonucleoside + phosphate  (cytosol)
   Genes: VguL81_RS09800
   Rhea 30938; KEGG R03346; MetaNetX MNXR102027

11. nucleotide phosphatase (NP1_r), EC 2.4.2.1
   H+ + Nicotinate + alpha-D-Ribose 1-phosphate ⇌ Nicotinate D-ribonucleoside + phosphate  (cytosol)
   Genes: VguL81_RS00565 or VguL81_RS08635
   MetaNetX MNXR3856

12. L-aspartate oxidase (ASPO6), EC 1.4.3.16
   L-aspartate + O2 → Hydrogen peroxide + H+ + Iminoaspartate  (cytosol)
   Genes: VguL81_RS20805
   MetaNetX MNXR81767

13. NAD Kinase (NADK), EC 2.7.1.23
   ATP + NAD+ → ADP + H+ + NADP+  (cytosol)
   Genes: VguL81_RS24755
   Rhea 18632; KEGG R00104; MetaNetX MNXR101882

14. NAD kinase (dTTP) (NADK2), EC 2.7.1.23
   dTTP + NAD+ → dTDP + H+ + NADP+  (cytosol)
   Genes: VguL81_RS24755
   MetaNetX MNXR94325

15. Purine-Nucleoside Phosphorylase (PNP), EC 2.4.2.-, 2.4.2.1
   phosphate + N-Ribosylnicotinamide ⇌ H+ + Nicotinamide + alpha-D-Ribose 1-phosphate  (cytosol)
   Genes: (VguL81_RS08635 or VguL81_RS00565) or VguL81_RS14315
   KEGG R02294; MetaNetX MNXR103048

16. nicotinamidase (NNAM), EC 3.5.1.19
   H2O + Nicotinamide → Nicotinate + Ammonium  (cytosol)
   Genes: VguL81_RS01195
   MetaNetX MNXR83458

Genes: VguL81_RS20805, VguL81_RS24755, VguL81_RS01530, VguL81_RS08685, VguL81_RS01195, VguL81_RS21360, VguL81_RS09700, VguL81_RS20810, VguL81_RS00565, VguL81_RS08635, VguL81_RS09800, VguL81_RS14315, VguL81_RS20800